One carbon pool by folate - Legionella sainthelensi
KEGG pathway lsh00670
Organism: Legionella sainthelensi (Prokaryotes > Bacteria > other Gammaproteobacteria > Legionella)
Derived from the reference map by orthology, which does not show that the pathway is active here.
Class: Metabolism > Metabolism of cofactors and vitamins

## C1-unit interconversion, prokaryotes (module M00140, partly present)
1) Tetrahydrofolate <=> 5,10-Methylenetetrahydrofolate. 5,10-Methylenetetrahydrofolate + Glycine + H2O <=> Tetrahydrofolate + L-Serine (R00945, EC 2.1.2.1). Catalysed by glycine hydroxymethyltransferase: CAB17_08460, CAB17_13915.
2) 5,10-Methylenetetrahydrofolate <=> 5,10-Methenyltetrahydrofolate. 5,10-Methylenetetrahydrofolate + NADP+ <=> 5,10-Methenyltetrahydrofolate + NADPH (R01220, EC 1.5.1.5). Catalysed by methylenetetrahydrofolate dehydrogenase (NADP+) / methenyltetrahydrofolate cyclohydrolase: folD (CAB17_09995).
3) 5,10-Methenyltetrahydrofolate <=> 10-Formyltetrahydrofolate. 5,10-Methenyltetrahydrofolate + H2O <=> 10-Formyltetrahydrofolate + H+ (R01655, EC 3.5.4.9). Catalysed by methylenetetrahydrofolate dehydrogenase (NADP+) / methenyltetrahydrofolate cyclohydrolase: folD.
4) 10-Formyltetrahydrofolate <=> Tetrahydrofolate. Reaction R00943. No gene is listed for this step.

## Methionine degradation (module M00035, partly present)
1) L-Methionine => S-Adenosyl-L-methionine. Orthophosphate + Diphosphate + S-Adenosyl-L-methionine <=> ATP + L-Methionine + H2O (R00177, EC 2.5.1.6). Catalysed by S-adenosylmethionine synthetase: CAB17_17815.
2) S-Adenosyl-L-methionine => S-Adenosyl-L-homocysteine. Reaction R04858. No gene is listed for this step.
3) S-Adenosyl-L-homocysteine => L-Homocysteine. S-Adenosyl-L-homocysteine + H2O <=> Adenosine + L-Homocysteine (R00192, EC 3.13.2.1). Catalysed by adenosylhomocysteinase: CAB17_09645, CAB17_17810.
4) L-Serine + L-Homocysteine => L-Cystathionine. Reaction R01290. No gene is listed for this step.

## Further reactions
- Tetrahydrofolate <=> 5,10-Methylenetetrahydrofolate. [Protein]-S8-aminomethyldihydrolipoyllysine + Tetrahydrofolate <=> Dihydrolipoylprotein + 5,10-Methylenetetrahydrofolate + Ammonia (R04125, EC 2.1.2.10). Catalysed by glycine cleavage system T protein (aminomethyltransferase): gcvT (CAB17_03255).
- 5,10-Methylenetetrahydrofolate <=> Dihydrofolate. dUMP + 5,10-Methylenetetrahydrofolate <=> Dihydrofolate + dTMP (R02101, EC 2.1.1.45). Catalysed by thymidylate synthase: CAB17_04945.
- Dihydrofolate <=> Tetrahydrofolate. Tetrahydrofolate + NAD+ <=> Dihydrofolate + NADH + H+ (R00936, EC 1.5.1.3). Catalysed by dihydrofolate reductase: CAB17_06500.
- Dihydrofolate <=> Tetrahydrofolate. Tetrahydrofolate + NADP+ <=> Dihydrofolate + NADPH + H+ (R00939, EC 1.5.1.3). Catalysed by dihydrofolate reductase: CAB17_06500.
- 5,10-Methenyltetrahydrofolate => Folinic acid. Folinic acid <=> 5,10-Methenyltetrahydrofolate + H2O (R02300, EC 2.1.2.10). Catalysed by glycine cleavage system T protein (aminomethyltransferase): gcvT.
- Folinic acid => 5,10-Methenyltetrahydrofolate. ATP + Folinic acid + H+ <=> ADP + Orthophosphate + 5,10-Methenyltetrahydrofolate (R02301, EC 6.3.3.2). Catalysed by 5-formyltetrahydrofolate cyclo-ligase: CAB17_00465.
- 5,10-Methenyltetrahydrofolate => Tetrahydrofolate. 5'-Phosphoribosylglycinamide + 5,10-Methenyltetrahydrofolate + H2O <=> 5'-Phosphoribosyl-N-formylglycinamide + Tetrahydrofolate (R04326, EC 2.1.2.2). Catalysed by phosphoribosylglycinamide formyltransferase 1: purN (CAB17_03200).
- 10-Formyltetrahydrofolate => Tetrahydrofolate. 10-Formyltetrahydrofolate + H2O <=> Formate + Tetrahydrofolate (R00944, EC 3.5.1.10). Catalysed by formyltetrahydrofolate deformylase: purU (CAB17_01380).
- 10-Formyltetrahydrofolate <=> Tetrahydrofolate. 10-Formyltetrahydrofolate + 5'-Phosphoribosylglycinamide <=> Tetrahydrofolate + 5'-Phosphoribosyl-N-formylglycinamide (R04325, EC 2.1.2.2). Catalysed by phosphoribosylglycinamide formyltransferase 1: purN.
- 10-Formyltetrahydrofolate <=> Tetrahydrofolate. 10-Formyltetrahydrofolate + 1-(5'-Phosphoribosyl)-5-amino-4-imidazolecarboxamide <=> Tetrahydrofolate + 1-(5'-Phosphoribosyl)-5-formamido-4-imidazolecarboxamide (R04560, EC 2.1.2.3). Catalysed by phosphoribosylaminoimidazolecarboxamide formyltransferase / IMP cyclohydrolase: purH (CAB17_00435).
- Folate => Tetrahydrofolate. Tetrahydrofolate + 2 NAD+ <=> Folate + 2 NADH + 2 H+ (R00937, EC 1.5.1.3). Catalysed by dihydrofolate reductase: CAB17_06500.
- Folate => Tetrahydrofolate. Tetrahydrofolate + 2 NADP+ <=> Folate + 2 NADPH + 2 H+ (R00940, EC 1.5.1.3). Catalysed by dihydrofolate reductase: CAB17_06500.
- Folate <=> Dihydrofolate. Dihydrofolate + NAD+ <=> Folate + NADH + H+ (R02235, EC 1.5.1.3). Catalysed by dihydrofolate reductase: CAB17_06500.
- Folate <=> Dihydrofolate. Dihydrofolate + NADP+ <=> Folate + NADPH + H+ (R02236, EC 1.5.1.3). Catalysed by dihydrofolate reductase: CAB17_06500.

## Other genes on the map
- CAB17_03265: aminomethyl-transferring glycine dehydrogenase subunit GcvPA [K00282; EC 1.4.4.2]
- CAB17_03275: glycine dehydrogenase subunit 2 [K00283; EC 1.4.4.2]
- lpdA (CAB17_13330): dihydrolipoyl dehydrogenase [K00382; EC 1.8.1.4]
- gcvH (CAB17_03260): glycine cleavage system protein GcvH [K02437]

## Modules complete in this genome
- Glycine cleavage system (M00621)
